Organism: Nannocystis exedens. Proteins placed by automatic annotation (unreviewed entries).

Sub-pathway: CoA from (R)-pantothenate
Step 1 of 5: pantothenate kinase (EC 2.7.1.33). Genes: coaA (SAMN02745121_07380, A0A1I2GKS9)
  (R)-pantothenate + ATP = (R)-4'-phosphopantothenate + ADP + H(+) [RHEA:16373]
Step 3 of 5: phosphopantothenoylcysteine decarboxylase (EC 4.1.1.36); phosphopantothenate--cysteine ligase (CTP) (EC 6.3.2.5). Genes: coaBC (SAMN02745121_07189, A0A1I2GDS1)
  N-[(R)-4-phosphopantothenoyl]-L-cysteine + H(+) = (R)-4'-phosphopantetheine + CO2 [RHEA:16793]
  (R)-4'-phosphopantothenate + L-cysteine + CTP = N-[(R)-4-phosphopantothenoyl]-L-cysteine + CMP + diphosphate + H(+) [RHEA:19397]
Step 4 of 5: pantetheine-phosphate adenylyltransferase (EC 2.7.7.3). Genes: coaD (SAMN02745121_08238, A0A1I2HZS3)
  (R)-4'-phosphopantetheine + ATP + H(+) = 3'-dephospho-CoA + diphosphate [RHEA:19801]
Step 5 of 5: dephospho-CoA kinase (EC 2.7.1.24). Genes: coaE (SAMN02745121_00086, A0A1I1SUQ6)
  3'-dephospho-CoA + ATP = ADP + CoA + H(+) [RHEA:18245]

Pathway: coenzyme A biosynthesis (cofactor biosynthesis) in Nannocystis exedens.
